AMP biosynthesis via salvage pathway in Buchnera aphidicola (Therioaphis trifolii)

Class: Purine metabolism. Proteins placed by automatic annotation (unreviewed entries).

Sub-pathway: AMP from ADP
Step 1 of 1: adenylate kinase (EC 2.7.4.3). Genes: adk (D9V81_01630, A0A4D6YGE7)
  AMP + ATP = 2 ADP [RHEA:12973]
